AGORA2 Stobaculum longum ACC2: Pyrimidine catabolism
Organism: Stobaculum longum ACC2
4 reactions and 5 genes.
Reactions are grouped by the subsystem they have in other AGORA2 strains.

1. DCMP Deaminase, EC 3.5.4.12
   dCMP + H2O + H+ <=> dUMP + Ammonium  (cytoplasm)
   Genes: HMPREF9623_RS06705
   Rhea 22927; KEGG R01663; MetaNetX MNXR97185

2. DUTP Diphosphatase, EC 3.6.1.-, 3.6.1.23, 3.6.1.9
   dUTP + H2O => dUMP + H+ + Diphosphate  (cytoplasm)
   Genes: HMPREF9623_RS02890
   Rhea 10251; KEGG R02100; MetaNetX MNXR97822

3. Pyrimidine-Nucleoside Phosphorylase (Uracil), EC 2.4.2.2, 2.4.2.3
   phosphate + Uridine <=> alpha-D-Ribose 1-phosphate + uracil  (cytoplasm)
   Genes: HMPREF9623_RS11255 or HMPREF9623_RS11250
   Rhea 24391; KEGG R01876; MetaNetX MNXR103377

4. P1,P4-Bis(5-nucleosyl)-tetraphosphate nucleotidohydrolase, EC 3.6.1.17
   H2O + P1,P4-Bis(5-uridyl) tetraphosphate; UppppU <=> 2 H+ + UMP + UTP  (cytoplasm)
   Genes: HMPREF9623_RS10495
   MetaNetX MNXR73713